Renin Angiotensin System and Bradykinin pathways in COVID-19
Organism: Bos taurus. WikiPathways WP4969.
This pathway was inferred from Homo sapiens pathway WP4969.gpml (WP4969_r142202) with a 94.0% conversion rate.
Classified as: vascular associated smooth muscle cell; COVID-19; disease pathway

This pathway describes imbalances in the Renin Angiotensin System and Bradykinin pathways in COVID-19. 
The expression of several genes in these pathways is affected in by SARS-CoV-2. SERPING1 is downregulated, which cancels the suppression of F12 of the intrinsic coagulation cascade, resulting in the production of bradykinin from kallikrein and KNG. ACE is downregulated, which increases bradykinin levels. ACE2 is upregulated, ACE is downregulated, which causes an increase in Angiotensin 1-9 and sensitization of bradykinin receptors. NFkappaB is suppressed by SARS-Cov-2, decreasing its binding to the ACE promoter and subsequent transcription.

The result of a hyperactive bradykinin system is vasodilation to the point of vascular leakage and infiltration of inflammatory cells.

The pathway is based on Figure 2A from Garvin et al..

Interactions (the order is not curated; it follows the arrows of the diagram):
1. SERPING1 -| F12
2. F12 -> KLK1
3. F12 -> [Complement and Coagulation Cascades] (PMID 33065209, 32562843)
4. KLK1 -> [Kallikrein-Kinin System]
5. [Kallikrein-Kinin System] -> KNG1
6. KNG1 => KLKB1
7. KLKB1 -> Bradykinin
8. Bradykinin -> bradykinin, des-arg(9) (catalysed by CPN1)
9. Bradykinin binds BDKRB2
10. bradykinin, des-arg(9) -> ACE
11. bradykinin, des-arg(9) <-> L-arginine
12. bradykinin, des-arg(9) binds BDKRB2
13. ACE -> [Degradation]
14. L-arginine -> Ca²⁺ [blood vessel]
15. BDKRB2 -> Inflammatory mediators (Prostaglandin E2, Prostaglandin I2, IL1A, IL1B)
16. Inflammatory mediators (Prostaglandin E2, Prostaglandin I2, IL1A, IL1B) -> (Prostaglandin E2, Prostaglandin I2, IL1A, IL1B) (dashed line)
17. BDKRB2 -> NOS1 [blood vessel]
18. BDKRB2 -> NOS3 [blood vessel]
19. CYP24A1 -> Vitamin D3 (promoted by CYP3A4 (CYP3A76))
20. (Vitamin D3, VDR) -| REN
21. AGT -> Angiotensin I (catalysed by REN)
22. Angiotensin I => Angiotensin II (catalysed by ACE; PMID 33375371)
23. Angiotensin I => Ang 1-9 (catalysed by ACE2)
24. Angiotensin II -> SERPINE1
25. Angiotensin II -> AGTR1
26. SERPINE1 -> [Complement and Coagulation Cascades] (PMID 33375371)
27. AGTR1 -> Aldosterone
28. Aldosterone -> ACE (PMID 33375371)
29. ACE -| Bradykinin (PMID 33375371)
30. Ang 1-9 => Ang 1-7 (catalysed by ACE)
31. Ang 1-9 -> AGTR2
32. AGTR2 -> BDKRB2
33. (TNF, IL1A, NFKB1, IL1B) stimulates BDKRB2
34. ACE2 -| bradykinin, des-arg(9)
35. Arachidonic acid [blood vessel] -> CYP3A4 (CYP3A76) [blood vessel]
36. CYP3A4 (CYP3A76) [blood vessel] -> 20-HETE [blood vessel]
37. L-arginine [blood vessel] => nitric oxide [blood vessel] (catalysed by NOS3 [blood vessel], NOS1 [blood vessel])
38. nitric oxide [blood vessel] is linked to nitric oxide [vascular smooth muscle cell]
39. nitric oxide [vascular smooth muscle cell] stimulates NPR1 [vascular smooth muscle cell]
40. MAPK1 [blood vessel] -> NFKB1 [blood vessel]
41. NFKB1 [blood vessel] -> ACE
42. Guanosine triphosphate [vascular smooth muscle cell] => Cyclic guanosine monophosphate [vascular smooth muscle cell] (catalysed by NPR1 [vascular smooth muscle cell]; PMID 10320667)
43. Cyclic guanosine monophosphate [vascular smooth muscle cell] stimulates PRKG1 [vascular smooth muscle cell]
44. PRKG1 [vascular smooth muscle cell] stimulates MLCP [vascular smooth muscle cell]
45. PRKG1 [vascular smooth muscle cell] -| RHOA [vascular smooth muscle cell]
46. MLCP [vascular smooth muscle cell] -> [Relaxation] [vascular smooth muscle cell] (dashed line; PMID 1336455)
47. RHOA [vascular smooth muscle cell] binds ROCK1 [vascular smooth muscle cell]
48. ROCK1 [vascular smooth muscle cell] -| MLCP [vascular smooth muscle cell]

Genes and proteins (28): SERPINE1, NFKB1, VDR, MAPK1, SERPING1, CYP24A1, KLK1, F12, KLKB1, AGTR1, CPN1, AGTR2, BDKRB2, KNG1, ACE, REN, ACE2, AGT, CYP3A76, PRKG1, NPR1, RHOA, ROCK1, NOS1, NOS3, TNF, IL1A, IL1B

Metabolites: 20-HETE, Vitamin D3, bradykinin, des-arg(9), L-arginine, Aldosterone, Bradykinin, Angiotensin II, Angiotensin I, Ang 1-7, Ang 1-9, Arachidonic acid, Ca²⁺, Guanosine triphosphate, nitric oxide, Cyclic guanosine monophosphate, Prostaglandin E2, Prostaglandin I2

Linked pathways: Degradation; Kallikrein-Kinin System; Complement and Coagulation Cascades; Relaxation
Diagram labels: Increased plasminogen activator inhibitor-1 (PAI-1 coded by SERPINE1) to tissue/urokinase plasminogen activator (tPA/uPA) ratio leading to hypofibrinolysis; Sensitization; Blood vessel; Vascular smooth muscle cell
Notes on components:
- SERPINE1: SERPINE1 codes for plasminogen activator inhibitor-1 (PAI-1)
Literature for components:
- SERPINE1: PMID 33375371
- AGTR1: PMID 33375371
- AGTR2: PMID 18035185
- ACE2: PMID 18449520
- ACE: PMID 15174896
- NOS3: PMID 18040024
- ACE2: PMID 32526773
References:
- Denninger JW et al. (1999) Guanylate cyclase and the .NO/cGMP signaling pathway. Biochim Biophys Acta. PMID 10320667
- de Maat S et al. (2020) Impaired Breakdown of Bradykinin and Its Metabolites as a Possible Cause for Pulmonary Edema in COVID-19 Infection. Semin Thromb Hemost. PMID 32526773
- Alessi D et al. (1992) The control of protein phosphatase-1 by targetting subunits. The major myosin phosphatase in avian smooth muscle is a novel form of protein phosphatase-1. Eur J Biochem. PMID 1336455
- Weir MR (2007) Effects of renin-angiotensin system inhibition on end-organ protection: can we do better? Clin Ther. PMID 18035185
- Vianna RM et al. (1998) Characterization of the receptor and the mechanisms underlying the inflammatory response induced by des-Arg9-BK in mouse pleurisy. Br J Pharmacol. PMID 9489617
- Ferreira AJ et al. (2008) Are we poised to target ACE2 for the next generation of antihypertensives? J Mol Med. PMID 18449520
- Maron BA et al. (2008) Mineralocorticoid receptor antagonists and endothelial function. Curr Opin Investig Drugs. PMID 18729003
- Bassett MH et al. (2004) The regulation of aldosterone synthase expression. Mol Cell Endocrinol. PMID 15134803
- (2020) Endothelium Infection and Dysregulation by SARS-CoV-2: Evidence and Caveats in COVID-19 Viruses. PMID 33375371
- Carvalho PR et al. (2020) The role of kallikrein-kinin and renin-angiotensin systems in COVID-19 infection. Peptides. PMID 33065209
- Batenburg WW et al. (2008) The (pro)renin receptor: a new addition to the renin-angiotensin system? Eur J Pharmacol. PMID 18417113
- Garvin MR et al. (2020) A mechanistic model and therapeutic interventions for COVID-19 involving a RAS-mediated bradykinin storm eLife.
- Schwartz GL et al. (2004) Pharmacogenetics of antihypertensive drug responses. Am J Pharmacogenomics. PMID 15174896
- D'Alonzo D et al. (2020) COVID-19 and pneumonia: a role for the uPA/uPAR system. Drug Discov Today. PMID 32562843
- Surks HK (2007) cGMP-dependent protein kinase I and smooth muscle relaxation: a tale of two isoforms. Circ Res. PMID 18040024
- Li P et al. (2008) Role of bradykinin, nitric oxide, and angiotensin II type 2 receptor in imidapril-induced angiogenesis. Hypertension. PMID 18086946
- Huang Y et al. (2006) Renin increases mesangial cell transforming growth factor-beta1 and matrix proteins through receptor-mediated, angiotensin II-independent mechanisms. Kidney Int. PMID 16374430